LPS core biosynthesis in Algoriphagus iocasae

Class: Bacterial outer membrane biogenesis. Proteins placed by automatic annotation (unreviewed entries).

Member: lipid IVA 3-deoxy-D-manno-octulosonic acid transferase (EC 2.4.99.12). Genes: FHS59_002828 (A0A841MIJ3)
  lipid IVA (E. coli) + CMP-3-deoxy-beta-D-manno-octulosonate = alpha-Kdo-(2->6)-lipid IVA (E. coli) + CMP + H(+) [RHEA:28066]
